# RNA processing > RNA 3'-end processing > mRNA polyadenylation > Cleavage Factor II (CF-IIm) complex

Organism: Arabidopsis thaliana
Source: MapMan bin assignment (PLAZA 5.0)

RNA processing > RNA 3'-end processing > mRNA polyadenylation > Cleavage Factor II (CF-IIm) complex > component Clp1 (2):
- CLPS3 (CLP-similar protein 3)
- CLPS5 (CLP1-similar protein 5)

RNA processing > RNA 3'-end processing > mRNA polyadenylation > Cleavage Factor II (CF-IIm) complex > component Pcf11 (4):
- AT1G66500 (Pre-mRNA cleavage complex II)
- AT2G36480 (pre-mRNA cleavage complex 2 Pcf11-like protein)
- AT5G43620 (Pre-mRNA cleavage complex II)
- PCFS4 (PCF11P-similar protein 4)

Identifier: 16.3.1.5
Parent bin: RNA processing > RNA 3'-end processing > mRNA polyadenylation
Child terms with annotated genes: RNA processing > RNA 3'-end processing > mRNA polyadenylation > Cleavage Factor II (CF-IIm) complex > component Clp1 (2); RNA processing > RNA 3'-end processing > mRNA polyadenylation > Cleavage Factor II (CF-IIm) complex > component Pcf11 (4)
